Lipid metabolism > lipid degradation > glycerol metabolism > glycerol kinase
Saccharum spontaneum, MapMan bin assignment (PLAZA 5.0)

Identifier: 5.7.4.2
Parent bin: Lipid metabolism > lipid degradation > glycerol metabolism

Genes assigned to this bin (3):
- Sspon.05G0002420-1A
- Sspon.05G0002420-2B
- Sspon.05G0002420-3D
